Methane metabolism - Roseinatronobacter bogoriensis subsp. barguzinensis
KEGG pathway rbg00680
Organism: Roseinatronobacter bogoriensis subsp. barguzinensis (Prokaryotes > Bacteria > Alphaproteobacteria > Roseinatronobacter)
The steps and any description are KEGG's general ones. This genome's genes are matched to them by orthology.
Class: Metabolism > Energy metabolism

Methane is metabolized principally by methanotrophs and methanogens in the global carbon cycle. Methanotrophs consume methane as the only source of carbon, while methanogens produce methane as a metabolic byproduct. Methylotrophs, which are microorganisms that can obtain energy for growth by oxidizing one-carbon compounds, such as methanol and methane, are situated between methanotrophs and methanogens. Methanogens can obtain energy for growth by converting a limited number of substrates to methane under anaerobic conditions. Three types of methanogenic pathways are known: CO2 to methane, methanol to methane, and acetate to methane. Methanogens use 2-mercaptoethanesulfonate (CoM; coenzyme M) as the terminal methyl carrier in methanogenesis and have four enzymes for CoM biosynthesis. Coenzyme B-Coenzyme M heterodisulfide reductase (Hdr), requiring for the final reaction steps of methanogenic pathway, is divided into two types: cytoplasmic HdrABC in most methanogens and membrane-bound HdrED in Methanosarcina species. In methanotrophs and methyltrophs methane is oxidized to form formaldehyde, which is at the diverging point for further oxidation to CO2 for energy source and assimilation for biosynthesis. There are three pathways that convert formaldehyde to C2 or C3 compounds: serine pathway, ribulose monophosphate pathway, and xylulose monophosphate pathway. The first two pathways are found in prokaryotes and the third is found in yeast. As a special case of methylotrophs, various amines can be used as carbon sources in trimethylamine metabolism.

Serine biosynthesis, glycerate-3P => serine (module M00020, complete in this genome)
Step 1: 3-Phospho-D-glycerate => 3-Phosphonooxypyruvate. 3-Phospho-D-glycerate + NAD+ <=> 3-Phosphonooxypyruvate + NADH + H+ (R01513, EC 1.1.1.95). Catalysed by D-3-phosphoglycerate dehydrogenase / 2-oxoglutarate reductase: BG454_13975.
Step 2: 3-Phosphonooxypyruvate => O-Phospho-L-serine. O-Phospho-L-serine + 2-Oxoglutarate <=> 3-Phosphonooxypyruvate + L-Glutamate (R04173, EC 2.6.1.52). Catalysed by phosphoserine aminotransferase: BG454_13970.
Step 3: O-Phospho-L-serine => L-Serine. O-Phospho-L-serine + H2O <=> L-Serine + Orthophosphate (R00582, EC 3.1.3.3). Catalysed by phosphoserine phosphatase: serB (BG454_13965).

Formaldehyde assimilation, serine pathway (module M00346, partly present)
Step 1: Glycine => L-Serine. 5,10-Methylenetetrahydrofolate + Glycine + H2O <=> Tetrahydrofolate + L-Serine (R00945, EC 2.1.2.1). Catalysed by glycine hydroxymethyltransferase: glyA (BG454_08555).
Step 2: L-Serine => Hydroxypyruvate. L-Serine + Glyoxylate <=> Hydroxypyruvate + Glycine (R00588, EC 2.6.1.45). Catalysed by alanine-glyoxylate transaminase / serine-glyoxylate transaminase / serine-pyruvate transaminase: BG454_05610, BG454_15065.
Step 3: Hydroxypyruvate => D-Glycerate. Reaction R01388. No gene is listed for this step.
Step 4: D-Glycerate => 2-Phospho-D-glycerate. D-Glycerate + ATP <=> 2-Phospho-D-glycerate + ADP (R08572, EC 2.7.1.165). Catalysed by glycerate 2-kinase: BG454_10915.
Step 5: 2-Phospho-D-glycerate <=> Phosphoenolpyruvate. 2-Phospho-D-glycerate <=> Phosphoenolpyruvate + H2O (R00658, EC 4.2.1.11). Catalysed by enolase 1/2/3: BG454_03115.
Step 6: Phosphoenolpyruvate => Oxaloacetate. Reaction R00345. No gene is listed for this step.
Step 7: Oxaloacetate => (S)-Malate. (S)-Malate + NAD+ <=> Oxaloacetate + NADH + H+ (R00342, EC 1.1.1.37). Catalysed by malate dehydrogenase: mdh (BG454_09555).
Step 8: (S)-Malate => L-Malyl-CoA. ATP + (S)-Malate + CoA <=> ADP + Orthophosphate + L-Malyl-CoA (R01256, EC 6.2.1.9). Catalysed by malate-CoA ligase subunit alpha: BG454_05625; malate-CoA ligase subunit beta: BG454_05620.
Step 9: L-Malyl-CoA => Glyoxylate. L-Malyl-CoA <=> Acetyl-CoA + Glyoxylate (R00473, EC 4.1.3.24). Catalysed by malyl-CoA/(S)-citramalyl-CoA lyase: BG454_02060, BG454_05615.
Step 10: Glyoxylate => Glycine. Reaction R00588 (BG454_05610, BG454_15065), as in step 2 of module M00346.

Further reactions
* Acetate <=> Acetyl phosphate. ATP + Acetate <=> ADP + Acetyl phosphate (R00315, EC 2.7.2.1). Catalysed by acetate kinase: BG454_06885, BG454_11025.
* Acetate <=> Acetyl-CoA. ATP + Acetate + CoA <=> AMP + Diphosphate + Acetyl-CoA (R00235, EC 6.2.1.1). Catalysed by acetyl-CoA synthetase: acs (BG454_17100).
* (2R)-3-Sulfolactate => 3-Sulfopyruvate. (2R)-3-Sulfolactate + NAD+ <=> 3-Sulfopyruvate + NADH + H+ (R07136, EC 1.1.1.37). Catalysed by malate dehydrogenase: mdh.
* Trimethylamine => 2-(Methylthio)ethanesulfonate. Trimethylamine + Coenzyme M <=> 2-(Methylthio)ethanesulfonate + Dimethylamine (R09124, EC 2.1.1.250). Catalysed by trimethylamine---corrinoid protein Co-methyltransferase: BG454_16410, BG454_17155, BG454_17715.
* Glycerone phosphate <=> D-Fructose 1,6-bisphosphate. D-Fructose 1,6-bisphosphate <=> Glycerone phosphate + D-Glyceraldehyde 3-phosphate (R01068, EC 4.1.2.13). Catalysed by fructose-bisphosphate aldolase, class I: BG454_10780.
* D-Fructose 1,6-bisphosphate => D-Fructose 6-phosphate. D-Fructose 1,6-bisphosphate + H2O <=> D-Fructose 6-phosphate + Orthophosphate (R00762, EC 3.1.3.11). Catalysed by fructose-1,6-bisphosphatase II / sedoheptulose-1,7-bisphosphatase: glpX (BG454_05125).
* D-Fructose 6-phosphate => D-Fructose 1,6-bisphosphate. ATP + D-Fructose 6-phosphate <=> ADP + D-Fructose 1,6-bisphosphate (R00756, EC 2.7.1.11). Catalysed by 6-phosphofructokinase 2: BG454_08385.
* L-Serine => 5,10-Methylenetetrahydromethanopterin. L-Serine + 5,6,7,8-Tetrahydromethanopterin <=> 5,10-Methylenetetrahydromethanopterin + Glycine + H2O (R09099, EC 2.1.2.1). Catalysed by glycine hydroxymethyltransferase: glyA.
* 2-Phospho-D-glycerate <=> 3-Phospho-D-glycerate (R01518, EC 5.4.2.12). Catalysed by 2,3-bisphosphoglycerate-independent phosphoglycerate mutase: BG454_06040.
* Formate => CO2. Formate + NAD+ <=> H+ + CO2 + NADH (R00519, EC 1.17.1.9). Catalysed by formate dehydrogenase major subunit: BG454_08735, BG454_17250; formate dehydrogenase iron-sulfur subunit: BG454_17245; formate dehydrogenase subunit gamma: BG454_17240; formate dehydrogenase beta subunit: BG454_08730.
* Pyruvate => Phosphoenolpyruvate. ATP + Pyruvate + H2O <=> AMP + Phosphoenolpyruvate + Orthophosphate (R00199, EC 2.7.9.2). Catalysed by pyruvate, water dikinase: BG454_07305.
* S-(Hydroxymethyl)glutathione => S-Formylglutathione. S-(Hydroxymethyl)glutathione + NAD+ <=> S-Formylglutathione + NADH + H+ (R06983, EC 1.1.1.284). Catalysed by S-(hydroxymethyl)glutathione dehydrogenase / alcohol dehydrogenase: BG454_14475.
* S-Formylglutathione => Formate. S-Formylglutathione + H2O <=> Formate + Glutathione (R00527, EC 3.1.2.12). Catalysed by S-formylglutathione hydrolase: fghA (BG454_06155).
* Methylamine => N-Methyl-L-glutamate. Methylamine + L-Glutamate <=> Ammonia + N-Methyl-L-glutamate (R01586, EC 2.1.1.21). Catalysed by methylamine---glutamate N-methyltransferase subunit A: BG454_15440; methylamine---glutamate N-methyltransferase subunit B: BG454_15445; methylamine---glutamate N-methyltransferase subunit C: BG454_15450.
* N-Methyl-L-glutamate => Formaldehyde. N-Methyl-L-glutamate + Acceptor + H2O <=> L-Glutamate + Formaldehyde + Reduced acceptor (R00609, EC 1.5.99.5). Catalysed by methylglutamate dehydrogenase subunit A: BG454_05925; methylglutamate dehydrogenase subunit B: BG454_05920; methylglutamate dehydrogenase subunit C: BG454_05915; methylglutamate dehydrogenase subunit D: BG454_05910.
* Trimethylamine => Trimethylamine N-oxide. Trimethylamine + NADPH + H+ + Oxygen <=> Trimethylamine N-oxide + NADP+ + H2O (R05623, EC 1.14.13.148). Catalysed by trimethylamine monooxygenase: BG454_03475.

Modules complete in this genome
* Serine biosynthesis, glycerate-3P => serine (M00020)
